Organism: Aegilops tauschii
Source: MapMan bin assignment (PLAZA 5.0)

Genes assigned to this bin (1):
- AET5Gv20290100

MapMan bin: Protein biosynthesis > translation initiation > Pre-Initiation Complex (PIC) module > eIF2 Met-tRNA binding factor activity > eIF2-GDP recycling complex (eIF2B) > component eIF2B-alpha
Identifier: 17.4.1.2.3.1
Parent bin: Protein biosynthesis > translation initiation > Pre-Initiation Complex (PIC) module > eIF2 Met-tRNA binding factor activity > eIF2-GDP recycling complex (eIF2B)
